Serine biosynthesis in Serpentinimonas raichei A1

Genome GCF_000828895.1 (Betaproteobacteria); 4 of 4 orthologous groups present.

- SerA, Phosphoglycerate dehydrogenase (COG0111; EC 1.1.1.95): SRAA_RS03325 (WP_045530967.1, 335 aa)
- SerC, Phosphoserine aminotransferase (COG1932; EC 2.6.1.52): SRAA_RS07135 (WP_045531742.1, 382 aa)
- SerB, Phosphoserine phosphatase (COG0560; EC 3.1.3.3): SRAA_RS02640 (WP_045530774.1, 242 aa), SRAA_RS08660 (WP_045532154.1, 224 aa)
- GlyA, Glycine/serine hydroxymethyltransferase (COG0112; EC 2.1.2.1): SRAA_RS07865 (WP_045533544.1, 414 aa)
